# Folate transport and metabolism - Syntrophothermus lipocalidus
KEGG pathway slp04981
Organism: Syntrophothermus lipocalidus (Prokaryotes > Bacteria > Clostridia > Syntrophothermus)
The steps and any description are KEGG's general ones. This genome's genes are matched to them by orthology.
Class: Organismal Systems > Digestive system

[Genes]
Slip_0563: 5-formyltetrahydrofolate cyclo-ligase [K01934; EC 6.3.3.2]
Slip_2293: Glycine hydroxymethyltransferase [K00600; EC 2.1.2.1]
Slip_0734: homocysteine S-methyltransferase [K00548; EC 2.1.1.13]
